Organism: Xenopus tropicalis. Proteins placed by automatic annotation (unreviewed entries).

Sub-pathway: hypotaurine from L-cysteine
Step 1 of 2: cysteine dioxygenase (EC 1.13.11.20). Genes: cdo1 (TEgg124i13.1-001, Q6P896)
  L-cysteine + O2 = 3-sulfino-L-alanine + H(+) [RHEA:20441]

Not placed at a step:
Other members. Genes: cdo1 (A0A8J0QJD0)

Pathway: taurine biosynthesis (organosulfur biosynthesis) in Xenopus tropicalis.
